A KEGG organism pathway
Organism: Paenibacillus spongiae (Prokaryotes > Bacteria > Bacilli > Paenibacillus)
The steps and any description are KEGG's general ones. This genome's genes are matched to them by orthology.

## Reaction sequence 1 (genes listed for only part of it)
1. Sulfur-carrier protein => Adenylyl-[sulfur-carrier protein]. Reaction R07459. No gene is listed for this step.
2. Adenylyl-[sulfur-carrier protein] => Thiocarboxy-[sulfur-carrier protein]. [Enzyme]-S-sulfanylcysteine + Adenylyl-[sulfur-carrier protein] + Reduced acceptor <=> AMP + Thiocarboxy-[sulfur-carrier protein] + [Enzyme]-cysteine + Acceptor (R07461, EC 2.8.1.4). Catalysed by tRNA uracil 4-sulfurtransferase: thiI (L1F29_10250).
3. New starting compound: Glycine => Iminoglycine. Glycine + Oxygen <=> Iminoglycine + Hydrogen peroxide (R07463, EC 1.4.3.19). Catalysed by glycine oxidase: thiO (L1F29_24905).
4. 1-Deoxy-D-xylulose 5-phosphate + Iminoglycine + Thiocarboxy-[sulfur-carrier protein] => 2-[(2R,5Z)-2-Carboxy-4-methylthiazol-5(2H)-ylidene]ethyl phosphate. Reaction R10247. No gene is listed for this step.
5. 2-[(2R,5Z)-2-Carboxy-4-methylthiazol-5(2H)-ylidene]ethyl phosphate => 2-(2-Carboxy-4-methylthiazol-5-yl)ethyl phosphate. Reaction R09977. No gene is listed for this step.
6. New starting compound: Aminoimidazole ribotide => 4-Amino-2-methyl-5-(phosphooxymethyl)pyrimidine. Aminoimidazole ribotide + S-Adenosyl-L-methionine <=> 4-Amino-2-methyl-5-(phosphooxymethyl)pyrimidine + 5'-Deoxyadenosine + L-Methionine + Formate + CO (R03472, EC 4.1.99.17). Catalysed by phosphomethylpyrimidine synthase: thiC (L1F29_24930).
7. 4-Amino-2-methyl-5-(phosphooxymethyl)pyrimidine => 4-Amino-5-hydroxymethyl-2-methylpyrimidine diphosphate. ATP + 4-Amino-2-methyl-5-(phosphooxymethyl)pyrimidine <=> ADP + 4-Amino-5-hydroxymethyl-2-methylpyrimidine diphosphate (R04509, EC 2.7.4.7). Catalysed by hydroxymethylpyrimidine/phosphomethylpyrimidine kinase: thiD (L1F29_24900).
8. 4-Amino-5-hydroxymethyl-2-methylpyrimidine diphosphate + 2-(2-Carboxy-4-methylthiazol-5-yl)ethyl phosphate => Thiamin monophosphate. Reaction R10712. No gene is listed for this step.
9. Thiamin monophosphate => Thiamin diphosphate. ATP + Thiamin monophosphate <=> ADP + Thiamin diphosphate (R00617, EC 2.7.4.16). Catalysed by thiamine-monophosphate kinase: thiL (L1F29_04740).

## Further reactions
Thiamin monophosphate => Thiamine. Thiamin monophosphate + H2O <=> Thiamine + Orthophosphate (R02135, EC 3.1.3.100). Catalysed by ribosome biogenesis GTPase / thiamine phosphate phosphatase: rsgA (L1F29_08055), rsgA (L1F29_17725), rsgA (L1F29_20485).
Thiamine => Thiamin diphosphate. ATP + Thiamine <=> AMP + Thiamin diphosphate (R00619, EC 2.7.6.2). Catalysed by thiamine pyrophosphokinase: L1F29_19550.
4-Amino-5-hydroxymethyl-2-methylpyrimidine => 4-Amino-2-methyl-5-(phosphooxymethyl)pyrimidine. ATP + 4-Amino-5-hydroxymethyl-2-methylpyrimidine <=> ADP + 4-Amino-2-methyl-5-(phosphooxymethyl)pyrimidine (R03471, EC 2.7.1.49). Catalysed by hydroxymethylpyrimidine/phosphomethylpyrimidine kinase: thiD.
Thiamin diphosphate => Thiamin monophosphate. Thiamin diphosphate + H2O <=> Thiamin monophosphate + Orthophosphate (R00615, EC 3.6.1.-). Catalysed by ribosome biogenesis GTPase / thiamine phosphate phosphatase: rsgA.
Thiamin diphosphate => Thiamin triphosphate. Thiamin diphosphate + ADP <=> Thiamin triphosphate + AMP (R11319, EC 2.7.4.3). Catalysed by adenylate kinase: L1F29_21555, L1F29_31145.
D-Glyceraldehyde 3-phosphate + Pyruvate => 1-Deoxy-D-xylulose 5-phosphate. Pyruvate + D-Glyceraldehyde 3-phosphate <=> 1-Deoxy-D-xylulose 5-phosphate + CO2 (R05636, EC 2.2.1.7). Catalysed by 1-deoxy-D-xylulose-5-phosphate synthase: dxs (L1F29_10975).
[Enzyme]-cysteine + L-Cysteine => [Enzyme]-S-sulfanylcysteine. [Enzyme]-cysteine + L-Cysteine <=> [Enzyme]-S-sulfanylcysteine + L-Alanine (R07460, EC 2.8.1.7). Catalysed by cysteine desulfurase: L1F29_10245, L1F29_21770.

This pathway is Thiamine metabolism - Paenibacillus spongiae.
KEGG pathway pspn00730
Class: Metabolism > Metabolism of cofactors and vitamins
